RNA processing > pre-RNA splicing > spliceosome-associated non-snRNP MOS4-associated complex (MAC) > associated components > component MAC5
Arabidopsis thaliana, MapMan bin assignment (MapMan store resource 532)

Identifier: 16.1.3.2.1
Parent bin: RNA processing > pre-RNA splicing > spliceosome-associated non-snRNP MOS4-associated complex (MAC) > associated components

Genes assigned to this bin (3):
- MAC5A (CCCH-type zinc fingerfamily protein with RNA-binding domain-containing protein)
- MAC5B (CCCH-type zinc fingerfamily protein with RNA-binding domain-containing protein)
- MAC5C (CCCH-type zinc fingerfamily protein with RNA-binding domain-containing protein)
